Organism: Oryza sativa Japonica Group
Source: MapMan bin assignment (MapMan store resource 541)

Ethanolamine phosphate transferase (1):
LOC4333043

MapMan bin: Protein modification > lipidation > glycophosphatidylinositol (GPI) anchor addition > GPI remodeling
Identifier: 18.3.4.3
Parent bin: Protein modification > lipidation > glycophosphatidylinositol (GPI) anchor addition
Child terms with annotated genes: Protein modification > lipidation > glycophosphatidylinositol (GPI) anchor addition > GPI remodeling > ethanolamine phosphate transferase (PGAP5) (1)
